Styrene degradation - Xanthomonas phaseoli
KEGG pathway xph00643
Organism: Xanthomonas phaseoli (Prokaryotes > Bacteria > other Gammaproteobacteria > Xanthomonas)
The steps and any description are KEGG's general ones. This genome's genes are matched to them by orthology.
Class: Metabolism > Xenobiotics biodegradation and metabolism

## Reactions
- Homogentisate => 4-Maleylacetoacetate. Homogentisate + Oxygen <=> 4-Maleylacetoacetate (R02519, EC 1.13.11.5). Catalysed by homogentisate 1,2-dioxygenase: hmgA (XppCFBP6546_09490).
- 4-Maleylacetoacetate <=> 4-Fumarylacetoacetate (R03181, EC 5.2.1.2). Catalysed by maleylacetoacetate isomerase: maiA (XppCFBP6546_16280).
- 4-Fumarylacetoacetate => Fumarate + Acetoacetate. Acetoacetate + Fumarate <=> 4-Fumarylacetoacetate + H2O (R01364, EC 3.7.1.2). Catalysed by fumarylacetoacetate (FAA) hydrolase: XppCFBP6546P_16275 (XppCFBP6546_16275).
- Acrylic acid => Propenoyl-CoA. Acetyl-CoA + Acrylic acid <=> Acetate + Propenoyl-CoA (R05509, EC 2.8.3.12). Catalysed by glutaconate CoA-transferase, subunit A: XppCFBP6546P_10000 (XppCFBP6546_10000).
- Acrylamide => Acrylic acid. Acrylic acid + Ammonia <=> Acrylamide + H2O (R05551, EC 3.5.1.4). Catalysed by amidase: XppCFBP6546P_06480 (XppCFBP6546_06480).
- 2-Phenylacetamide => Phenylacetic acid. 2-Phenylacetamide + H2O <=> Phenylacetic acid + Ammonia (R02540, EC 3.5.1.4). Catalysed by amidase: XppCFBP6546P_06480.

## Compounds on the reference map, across all species
Fumarate; Acetoacetate; (S)-Lactate; Acrylic acid; Homogentisate; 2-Hydroxy-2,4-pentadienoate; Phenylacetaldehyde; Lactoyl-CoA; Propenoyl-CoA; 4-Maleylacetoacetate; 4-Fumarylacetoacetate; Acrylamide; Acrylonitrile; 2-Phenylacetamide; 3-Hydroxyphenylacetate; 2-Hydroxyphenylacetate; Styrene; Styrene-cis-2,3-dihydrodiol; 3-Vinylcatechol; Phenylacetic acid; 2-Hydroxy-6-oxoocta-2,4,7-trienoate; Phenylacetonitrile; (Z)-Phenylacetaldehyde oxime; (S)-2-Phenyloxirane

## Related pathways
- Citrate cycle (TCA cycle); Phenylalanine metabolism; Benzoate degradation; Pyruvate metabolism; Propanoate metabolism
